A KEGG organism pathway
Organism: Lactobacillus jensenii (Prokaryotes > Bacteria > Bacilli > Lactobacillus)
Projected from a reference pathway through KEGG orthologs, so not all of it need apply to this organism.

## Reactions
Acetoacetyl-[acp] <=> (3R)-3-Hydroxybutanoyl-[acyl-carrier protein]. (3R)-3-Hydroxybutanoyl-[acyl-carrier protein] + NADP+ <=> Acetoacetyl-[acp] + NADPH + H+ (R04533, EC 1.1.1.100). Catalysed by 3-oxoacyl-[acyl-carrier protein] reductase: BUE77_03140.
3-Oxohexanoyl-[acp] <=> (3R)-3-Hydroxyhexanoyl-[acyl-carrier protein]. (3R)-3-Hydroxyhexanoyl-[acyl-carrier protein] + NADP+ <=> 3-Oxohexanoyl-[acp] + NADPH + H+ (R04953, EC 1.1.1.100). Catalysed by 3-oxoacyl-[acyl-carrier protein] reductase: BUE77_03140.
3-Oxooctanoyl-[acp] <=> (3R)-3-Hydroxyoctanoyl-[acyl-carrier protein]. (3R)-3-Hydroxyoctanoyl-[acyl-carrier protein] + NADP+ <=> 3-Oxooctanoyl-[acp] + NADPH + H+ (R04536, EC 1.1.1.100). Catalysed by 3-oxoacyl-[acyl-carrier protein] reductase: BUE77_03140.
3-Oxodecanoyl-[acp] <=> (3R)-3-Hydroxydecanoyl-[acyl-carrier protein]. (3R)-3-Hydroxydecanoyl-[acyl-carrier protein] + NADP+ <=> 3-Oxodecanoyl-[acp] + NADPH (R04534, EC 1.1.1.100). Catalysed by 3-oxoacyl-[acyl-carrier protein] reductase: BUE77_03140.
3-Oxododecanoyl-[acp] <=> (3R)-3-Hydroxydodecanoyl-[acyl-carrier protein]. (3R)-3-Hydroxydodecanoyl-[acyl-carrier protein] + NADP+ <=> 3-Oxododecanoyl-[acp] + NADPH + H+ (R04964, EC 1.1.1.100). Catalysed by 3-oxoacyl-[acyl-carrier protein] reductase: BUE77_03140.
3-Oxotetradecanoyl-[acp] <=> (3R)-3-Hydroxytetradecanoyl-[acyl-carrier protein]. (3R)-3-Hydroxytetradecanoyl-[acyl-carrier protein] + NADP+ <=> 3-Oxotetradecanoyl-[acp] + NADPH + H+ (R04566, EC 1.1.1.100). Catalysed by 3-oxoacyl-[acyl-carrier protein] reductase: BUE77_03140.
3-Oxohexadecanoyl-[acp] <=> (3R)-3-Hydroxypalmitoyl-[acyl-carrier protein]. (3R)-3-Hydroxypalmitoyl-[acyl-carrier protein] + NADP+ <=> 3-Oxohexadecanoyl-[acp] + NADPH + H+ (R04543, EC 1.1.1.100). Catalysed by 3-oxoacyl-[acyl-carrier protein] reductase: BUE77_03140.
3-Oxoacyl-[acyl-carrier protein] <=> (3R)-3-Hydroxyacyl-[acyl-carrier protein]. (3R)-3-Hydroxyacyl-[acyl-carrier protein] + NADP+ <=> 3-Oxoacyl-[acyl-carrier protein] + NADPH + H+ (R02767, EC 1.1.1.100). Catalysed by 3-oxoacyl-[acyl-carrier protein] reductase: BUE77_03140.
3-Oxostearoyl-[acp] <=> (3R)-3-Hydroxyoctadecanoyl-[acyl-carrier protein]. 3-Oxostearoyl-[acp] + NADPH + H+ <=> (3R)-3-Hydroxyoctadecanoyl-[acyl-carrier protein] + NADP+ (R07763, EC 1.1.1.100). Catalysed by 3-oxoacyl-[acyl-carrier protein] reductase: BUE77_03140.

## Other genes on the map
BUE77_03715: acyl carrier protein [K02078]

The pathway described above: Fatty acid biosynthesis - Lactobacillus jensenii
KEGG pathway lje00061
Class: Metabolism > Lipid metabolism
